Organism: Streptomyces glaucescens. Proteins placed by automatic annotation (unreviewed entries).

Sub-pathway: L-homoserine from L-aspartate
Step 1 of 3: aspartate kinase (EC 2.7.2.4). Genes: ask (SGLAU_18310, A0A089XEM9)
  L-aspartate + ATP = 4-phospho-L-aspartate + ADP [RHEA:23776]
Step 2 of 3: aspartate-semialdehyde dehydrogenase (EC 1.2.1.11). Genes: asd2 (SGLAU_12085, A0A089XBC8), asd (SGLAU_18315, A0A089Z194)
  L-aspartate 4-semialdehyde + phosphate + NADP(+) = 4-phospho-L-aspartate + NADPH + H(+) [RHEA:24284]
Step 3 of 3: homoserine dehydrogenase (EC 1.1.1.3). Genes: hom (SGLAU_22955, A0A089XH87)
  L-homoserine + NAD(+) = L-aspartate 4-semialdehyde + NADH + H(+) [RHEA:15757]
  L-homoserine + NADP(+) = L-aspartate 4-semialdehyde + NADPH + H(+) [RHEA:15761]

Sub-pathway: L-methionine from L-homocysteine (MetH route)
Step 1 of 1: methionine synthase (EC 2.1.1.13). Genes: metH (SGLAU_06860, A0A089X2V5)
  (6S)-5-methyl-5,6,7,8-tetrahydrofolate + L-homocysteine = (6S)-5,6,7,8-tetrahydrofolate + L-methionine [RHEA:11172]

Sub-pathway: O-acetyl-L-homoserine from L-homoserine
Step 1 of 1: homoserine O-acetyltransferase (EC 2.3.1.31). Genes: metX (SGLAU_03540, A0A089X6N4)
  L-homoserine + acetyl-CoA = O-acetyl-L-homoserine + CoA [RHEA:13701]

Pathway: L-methionine biosynthesis via de novo pathway (amino-acid biosynthesis) in Streptomyces glaucescens.
